Organism: Escherichia albertii. Proteins placed by automatic annotation (unreviewed entries).

Sub-pathway: indole and pyruvate from L-tryptophan
Step 1 of 1: tryptophanase (EC 4.1.99.1). Genes: tnaA (A4GWJ6)
  L-tryptophan + H2O = indole + pyruvate + NH4(+) [RHEA:19553]

Pathway: L-tryptophan degradation via pyruvate pathway (amino-acid degradation) in Escherichia albertii.
